Protein export - Mucilaginibacter celer
KEGG pathway muh03060
Organism: Mucilaginibacter celer (Prokaryotes > Bacteria > Bacteroidota > Mucilaginibacter)
The steps and any description are KEGG's general ones. This genome's genes are matched to them by orthology.
Class: Genetic Information Processing > Folding, sorting and degradation

The protein export is the active transport of proteins from the cytoplasm to the exterior of the cell, or to the periplasmic compartment in Gram-negative bacteria. The sec dependent pathway is the general protein export system that transports newly synthesized proteins into or across the cell membrane. The translocation channel is formed from a conserved trimeric membrane protein complex, called the Sec61/SecY complex. The twin-arginine translocation (Tat) pathway is another protein transport system that transports folded proteins in bacteria, archaea, and chloroplasts. Many Tat systems comprise three functionally different membrane proteins, TatA, TatB, and TatC, but TatA and TatE seem to have overlapping functions, with TatA having by far the more important role.

## Genes
  secY (HYN43_028205): preprotein translocase subunit SecY [K03076]
  secE (HYN43_018295): preprotein translocase subunit SecE [K03073]
  secG (HYN43_020100): preprotein translocase subunit SecG [K03075]
  HYN43_005005: protein translocase subunit SecDF [K12257]
  yajC (HYN43_017335): preprotein translocase subunit YajC [K03210]
  yidC (HYN43_005195): membrane protein insertase YidC [K03217]
  secA (HYN43_019700): preprotein translocase subunit SecA [K03070; EC 7.4.2.8]
  HYN43_024160: signal recognition particle protein [K03106; EC 3.6.5.4]
  ffs (HYN43_011565): signal recognition particle sRNA small type [K01983]
  ftsY (HYN43_021795): signal recognition particle-docking protein FtsY [K03110]
  tatA (HYN43_013285): twin-arginine translocase TatA/TatE family subunit [K03116]
  tatA (HYN43_020160): twin-arginine translocase TatA/TatE family subunit [K03116]
  HYN43_020165: twin-arginine translocase TatA/TatE family subunit [K03116]
  tatC (HYN43_025695): twin-arginine translocase subunit TatC [K03118]
  lepB (HYN43_027135): signal peptidase I [K03100; EC 3.4.21.89]
  lepB (HYN43_027140): signal peptidase I [K03100; EC 3.4.21.89]
  lepB (HYN43_027145): signal peptidase I [K03100; EC 3.4.21.89]
  HYN43_022565: lipoprotein signal peptidase [K03101; EC 3.4.23.36]
  lspA (HYN43_028535): signal peptidase II [K03101; EC 3.4.23.36]
